A KEGG organism pathway
Organism: Flavobacterium okayamense (Prokaryotes > Bacteria > Bacteroidota > Flavobacterium)
Genes are placed on KEGG's reference pathway by orthology. The organism may not use every step.
Only part of this genome's gene assignments is listed here.

## Reaction sequence 1 (genes listed for only part of it)
1) Nitrate <=> Nitrite. Reaction R00798.
2) Nitrite => Nitric oxide. Nitric oxide + H2O + Ferricytochrome c <=> Nitrite + Ferrocytochrome c + H+ (R00783, EC 1.7.2.1). Catalysed by nitrite reductase (NO-forming): KK2020170_11910. Alternatively: Nitric oxide + H2O + Oxidized azurin <=> Nitrite + Reduced azurin + H+ (R00785, EC 1.7.2.1). Catalysed by nitrite reductase (NO-forming): KK2020170_11910.
3) Nitric oxide => Nitrous oxide. Reaction R00294.
4) Nitrous oxide => Nitrogen. Nitrogen + 2 Ferricytochrome c + H2O <=> Nitrous oxide + 2 Ferrocytochrome c + 2 H+ (R02804, EC 1.7.2.4). Catalysed by nitrous-oxide reductase: nosZ (KK2020170_12060).

## Further reactions
- Ammonia => L-Glutamine. ATP + L-Glutamate + Ammonia <=> ADP + Orthophosphate + L-Glutamine (R00253, EC 6.3.1.2). Catalysed by glutamine synthetase: glnA (KK2020170_24330).
- L-Glutamate <=> Ammonia. L-Glutamate + NADP+ + H2O <=> 2-Oxoglutarate + Ammonia + NADPH + H+ (R00248, EC 1.4.1.4). Catalysed by glutamate dehydrogenase (NADP+): gdhA (KK2020170_05850).
- CO2 => HCO3-. HCO3- + H+ <=> CO2 + H2O (R10092, EC 4.2.1.1). Catalysed by carbonic anhydrase: cynT (KK2020170_21700).
- Nitrile => Ammonia. Nitrile + 2 H2O <=> Carboxylate + Ammonia (R00540, EC 3.5.5.1). Catalysed by nitrilase: KK2020170_19780.

Name of this pathway: Nitrogen metabolism - Flavobacterium okayamense
KEGG pathway fok00910
Class: Metabolism > Energy metabolism

The biological process of the nitrogen cycle is a complex interplay among different microorganisms catalyzing different reactions, where nitrogen is found in various oxidation states ranging from +5 in nitrate to -3 in ammonia. The core nitrogen cycle involves four reduction pathways and two oxidation pathways. Nitrogen fixation is the process of reducing atmospheric molecular nitrogen to ammonia, a biologically useful reduced form incorporated into amino acids and other vital compounds. The ability of fixing atmospheric nitrogen by the nitrogenase enzyme complex is present in restricted prokaryotes (diazotrophs). The other reduction pathways are assimilatory nitrate reduction and dissimilatory nitrate reduction both for conversion to ammonia, and denitrification. Denitrification is a respiration in which nitrate or nitrite is reduced as a terminal electron acceptor under low oxygen or anoxic conditions, producing gaseous nitrogen compounds (N2, NO and N2O) to the atmosphere. The two oxidation pathways are nitrification and anaerobic ammonium oxidation (anammox). Nitrification is the oxidation of ammonia (NH3) with oxygen into nitrite followed by the oxidation of nitrite into nitrate. The first step is performed by ammonia-oxidizing microorganisms (e.g., Nitrosomonas and Nitrosococcus) and the second step by nitrite-oxidizing microorganisms (e.g., Nitrobacter). Anammox is a biochemical process of oxidizing ammonium (NH4+) into dinitrogen gas (N2) using nitrite as an electron acceptor. It occurs in the anammoxosome, a membrane bound compartment inside the cytoplasm, of anammox bacteria (e.g., Planctomycetes).
